Organism: Dryoscopus gambensis. Proteins placed by automatic annotation (unreviewed entries).

Member: aminocarboxymuconate-semialdehyde decarboxylase (EC 4.1.1.45). Genes: Acmsd (DRYGAM_R07116, A0A851EJ64)
  (2Z,4Z)-2-amino-3-carboxymuconate 6-semialdehyde + H(+) = 2-aminomuconate 6-semialdehyde + CO2 [RHEA:16557]

Pathway: quinolate metabolism (secondary metabolite metabolism) in Dryoscopus gambensis.
